Organism: Physcomitrium patens
Source: MapMan bin assignment (PLAZA 5.0)

Genes assigned to this bin (7):
- LOC112273665 (serine/threonine-protein kinase BSK1)
- LOC112274216 (serine/threonine-protein kinase BSK5)
- LOC112275080 (serine/threonine-protein kinase BSK5)
- LOC112275529 (serine/threonine-protein kinase BSK1)
- LOC112286030 (serine/threonine-protein kinase BSK1)
- LOC112294931 (serine/threonine-protein kinase BSK1)
- LOC112295808 (serine/threonine-protein kinase BSK6)

MapMan bin: Phytohormone action > brassinosteroid > perception and signal transduction > receptor complex > signalling protein kinase (BSK)
Identifier: 11.3.2.1.4
Parent bin: Phytohormone action > brassinosteroid > perception and signal transduction > receptor complex
